Organism: Bos taurus

Inferred computationally, by protein orthology, from the curated human pathway; names of forms and residue numbers follow that pathway's proteins.

Steps, following the curated links (steps without a link are placed after those that make their inputs):

1. Reuptake of dopamine from the synaptic cleft into neurons
Equation: DA [extracellular region] + Na+ [extracellular region] + Cl- [extracellular region] -> Na+ [cytosol] + Cl- [cytosol] + DA [cytosol]
Catalyst: SLC6A3 [plasma membrane], monoamine transmembrane transporter activity
Where:
  DA = dopaminium(1+)
References, PMID: 10889531, 8125921
Leads to: Enzymatic degradation of Dopamine by monoamine oxidase, Enzymatic degradation of dopamine by COMT

2. DAT binds DRIs
Equation: DRIs [extracellular region] + SLC6A3 [plasma membrane] -> SLC6A3:DRIs [plasma membrane]
Where:
  DRIs = any of bupropion, dexamfetamine, dexmethylphenidate, mazindol, methylphenidate, mondafinil, trimipramine, solriamfetol
  bupropion = bupropion [Guide to Pharmacology:7135]
  dexamfetamine = dexamfetamine [Guide to Pharmacology:2147]
  dexmethylphenidate = dexmethylphenidate [Guide to Pharmacology:7554]
  mazindol = mazindol [Guide to Pharmacology:4797]
  methylphenidate = methylphenidate [Guide to Pharmacology:7236]
  mondafinil = modafinil [Guide to Pharmacology:7555]
  trimipramine = trimipramine [Guide to Pharmacology:7317]
  solriamfetol = solriamfetol [Guide to Pharmacology:10342]
  SLC6A3:DRIs = complex of DRIs, SLC6A3
References, PMID: 11357798, 2693052, 9537821

3. MAOA inhibitors bind MAOA:FAD
Equation: MAOA:FAD [mitochondrial outer membrane] + MAOA Inhibitors [cytosol] -> MAOA:FAD:MAOA Inhibitors [mitochondrial outer membrane]
Where:
  MAOA:FAD = complex of MAOA, FAD(3-)
  MAOA Inhibitors = any of GNF-Pf-695, pirlindole, Parnate®, selegiline, toloxatone, isocarboxazid, bifemelane
  GNF-Pf-695 = moclobemide [Guide to Pharmacology:7428]
  pirlindole = pirlindole [Guide to Pharmacology:6638]
  Parnate® = tranylcypromine [Guide to Pharmacology:5281]
  selegiline = selegiline [Guide to Pharmacology:6639]
  toloxatone = toloxatone [PubChem Compound:34521]
  isocarboxazid = isocarboxazid [Guide to Pharmacology:7204]
  bifemelane = bifemelane [Guide to Pharmacology:11742]
  MAOA:FAD:MAOA Inhibitors = complex of MAOA:FAD, MAOA Inhibitors
References, PMID: 31045589, 9564636, 21200377, 1705137, 21680183, 18426226, 8875133, 15110846, 26316187

Participating genes (sub-pathways included) (4): COMT, MAOA, SLC6A3, TOMT

These steps make up the pathway: Clearance of dopamine
Reactome R-BTA-379401

Parent pathway: Neurotransmitter clearance
Contains the pathways:
- Enzymatic degradation of dopamine by COMT
- Enzymatic degradation of Dopamine by monoamine oxidase